One subsystem of Gut microbiome atlas model msp_0142, a genome-scale metabolic model of Blautia sp. CAG:52 & SG-772 & sp. 2789STDY5834917 (metagenomic species pangenome msp_0142): 13 reactions.
The model file names no subsystems; reactions are grouped by the subsystem or pathway that their identifiers have in BiGG, VMH, KEGG or MetaCyc, so a group may be only a fragment of its pathway.

1. rxn00735, EC 1.1.1.85
   NADH + CO2 + 2-Oxobutyrate <=> NAD + D-erythro-3-Methylmalate  (cytosol)

2. rxn02751
   H2O + Citraconate <=> D-erythro-3-Methylmalate  (cytosol)

3. L-Valine:pyruvate aminotransferase, EC 2.6.1.66
   Pyruvate + L-Valine <=> L-Alanine + 3-Methyl-2-oxobutanoate  (cytosol)

4. 3-Carboxy-3-hydroxy-4-methylpentanoate 3-methyl-2-oxobutanoate-lyase, EC 2.3.3.13, 4.1.3.12
   H2O + Acetyl-CoA + 3-Methyl-2-oxobutanoate => CoA + H+ + 2-Isopropylmalate  (cytosol)

5. 2-Isopropylmalate hydro-lyase, EC 4.2.1.33
   2-Isopropylmalate <=> H2O + 2-Isopropylmaleate  (cytosol)

6. 3-Isopropylmalate hydro-lyase, EC 4.2.1.33
   3-Isopropylmalate <=> H2O + 2-Isopropylmaleate  (cytosol)

7. (R)-2-Methylmalate hydro-lyase, EC 4.2.1.35
   D-Citramalate <=> H2O + Citraconate  (cytosol)

8. 3-Isopropylmalate:NAD+ oxidoreductase, EC 1.1.1.85
   NAD + 3-Isopropylmalate <=> NADH + H+ + 2-isopropyl-3-oxosuccinate  (cytosol)

9. (R)-2,3-Dihydroxy-3-methylbutanoate:NADP+ oxidoreductase, EC 1.1.1.86
   NADPH + H+ + 2-Oxo-3-hydroxyisovalerate => NADP + 2,3-Dihydroxy-isovalerate  (cytosol)

10. 2-aceto-2-hydroxybutanoate synthase, EC 4.1.3.18
   Pyruvate + H+ + 2-Oxobutyrate => CO2 + 2-Aceto-2-hydroxybutanoate  (cytosol)

11. (S)-2-Aceto-2-hydroxybutanoate:NADP+ oxidoreductase (isomerizing), EC 1.1.1.86, 5.4.99.3
   2-Aceto-2-hydroxybutanoate <=> (R)-3-Hydroxy-3-methyl-2-oxopentanoate  (cytosol)

12. (R)-2,3-Dihydroxy-3-methylpentanoate:NADP+ oxidoreductase, EC 1.1.1.86
   NADPH + H+ + (R)-3-Hydroxy-3-methyl-2-oxopentanoate => NADP + 2,3-Dihydroxy-3-methylvalerate  (cytosol)

13. (R)-2,3-Dihydroxy-3-methylpentanoate hydro-lyase, EC 4.2.1.9
   2,3-Dihydroxy-3-methylvalerate => H2O + 3MOP  (cytosol)

Subsystem: Valine, leucine and isoleucine biosynthesis